A KEGG organism pathway
Organism: Candidatus Izimoplasma sp. HR1 (Prokaryotes > Bacteria > Mycoplasmatota > Izemoplasma)
Genes are placed on KEGG's reference pathway by orthology. The organism may not use every step.

## Reaction sequence 1
1) L-Serine => O-Acetyl-L-serine. L-Serine + Acetyl-CoA <=> O-Acetyl-L-serine + CoA (R00586, EC 2.3.1.30). Catalysed by serine O-acetyltransferase: cysE (KQ51_00340).
2) O-Acetyl-L-serine + Hydrogen sulfide => L-Cysteine. O-Acetyl-L-serine + Hydrogen sulfide <=> L-Cysteine + Acetate (R00897, EC 2.5.1.47). Catalysed by cysteine synthase: cysK (KQ51_00339).

## Further reactions
  3'-Phosphoadenylyl sulfate => Adenylyl sulfate. 3'-Phosphoadenylyl sulfate + H2O <=> Adenylyl sulfate + Orthophosphate (R00508, EC 3.1.3.7). Catalysed by bifunctional oligoribonuclease and PAP phosphatase NrnA: nrnA_1 (KQ51_00349).

This pathway is Sulfur metabolism - Candidatus Izimoplasma sp. HR1.
KEGG pathway mbj00920
Class: Metabolism > Energy metabolism

## Modules complete in this genome
  Cysteine biosynthesis, serine => cysteine (M00021)
